Organism: Celerinatantimonas diazotrophica, genome GCF_914590485.1 (Gammaproteobacteria); 2 of 2 orthologous groups of one pathway present.

- AdhE, Succinate-semialdehyde dehydrogenase (COG1012; EC 1.2.1.16): LDO33_RS00280 (WP_131913250.1, 483 aa), LDO33_RS01245 (WP_131911421.1, 486 aa), LDO33_RS04925 (WP_131913549.1, 480 aa), LDO33_RS07335 (WP_131912888.1, 502 aa), LDO33_RS11605 (WP_131911509.1, 897 aa), LDO33_RS11810 (WP_131911546.1, 473 aa), LDO33_RS14150 (WP_131911955.1, 463 aa), LDO33_RS17035 (WP_131912262.1, 485 aa), LDO33_RS18090 (WP_131911044.1, 475 aa)
- PutA, Proline dehydrogenase (COG0506; EC 1.5.5.2): LDO33_RS08390 (WP_131914176.1, 1042 aa)

Pathway or system: Proline degradation.
